Organism: Rosa chinensis
Source: RchinensisCyc enzyme list, placed on PMN pathways by enzyme name (computationally predicted pathway/genome database)

Reaction steps:
1. L-cysteine + hydrogen cyanide => hydrogen sulfide + 3-cyano-L-alanine + H+ (EC 4.4.1.9)
   enzyme: beta-cyanoalanine synthase, encoded by RcHm_v2.0_Chr2g0170281, RcHm_v2.0_Chr7g0210971, RcHm_v2.0_Chr5g0054831, RcHm_v2.0_Chr3g0452921, RcHm_v2.0_Chr7g0222251, RcHm_v2.0_Chr7g0222261, RcHm_v2.0_Chr5g0039681, RcHm_v2.0_Chr6g0250541, RcHm_v2.0_Chr6g0250851, RcHm_v2.0_Chr1g0322951, RcHm_v2.0_Chr1g0327551, RcHm_v2.0_Chr1g0327561, RcHm_v2.0_Chr3g0492881, RcHm_v2.0_Chr3g0492891, RcHm_v2.0_Chr1g0356641

Genes (15): RcHm_v2.0_Chr2g0170281, RcHm_v2.0_Chr7g0210971, RcHm_v2.0_Chr5g0054831, RcHm_v2.0_Chr3g0452921, RcHm_v2.0_Chr7g0222251, RcHm_v2.0_Chr7g0222261, RcHm_v2.0_Chr5g0039681, RcHm_v2.0_Chr6g0250541, RcHm_v2.0_Chr6g0250851, RcHm_v2.0_Chr1g0322951, RcHm_v2.0_Chr1g0327551, RcHm_v2.0_Chr1g0327561, RcHm_v2.0_Chr3g0492881, RcHm_v2.0_Chr3g0492891, RcHm_v2.0_Chr1g0356641

This is the pathway cyanide degradation

Identifier: P401-PWY
Pathway class: Degradation/Utilization/Assimilation - Other
Linked pathways: 3-cyano-L-alanine -> cyanide detoxification I; hydrogen cyanide -> ethylene biosynthesis I (plants)
Evidence in the reference record: experimental
References: PMID 10889265, 16593463, 5784950

Summary (from the reference record of this pathway):
General background: Cyanide is a byproduct of the biosynthesis of the plant hormone ethylene. The oxidation of the immediate precursor of ethylene, i.e. 1-aminocyclopropane-1-carboxylic acid produces cyanide which is converted to β-cyanoalanine [PMID 16593463] which is channeled towards asparagine biosynthesis (see cyanide detoxification I). β-cyanoalanine has also been found to be an effective defense molecule against a variety of predators [PMID 5784950]. About the pathway: Because of the catalytic activity of β-cyanoalanine synthase cyanide does not accumulate in plants but is metabolized and directed towards the formation of L-asparagine. The enzyme catalyzing the formation of the non-protein amino acid beta-cyanoalanine from cysteine and cyanide, i.e. β-cyanoalanine synthase has been partially purified and characterized in spinach and <Arabidopsis thaliana [PMID 10889265].
